GDP-L-fucose biosynthesis via de novo pathway in Formosa sediminum

Class: Nucleotide-sugar biosynthesis. Proteins placed by automatic annotation (unreviewed entries).

Sub-pathway: GDP-L-fucose from GDP-alpha-D-mannose
Step 2 of 2: GDP-L-fucose synthase (EC 1.1.1.271). Genes: fcl (FNB79_06680, A0A516GQ89)
  GDP-beta-L-fucose + NADP(+) = GDP-4-dehydro-alpha-D-rhamnose + NADPH + H(+) [RHEA:18885]
